Integrated stress response (ISR) signaling pathway - Borrelia duttonii
KEGG pathway bdu04156
Organism: Borrelia duttonii (Prokaryotes > Bacteria > Spirochaetota > Borrelia)
Projected from a reference pathway through KEGG orthologs, so not all of it need apply to this organism.
Class: Cellular Processes > Cell growth and death

Genes
* htpG (BDU_562): heat shock protein 90 [K04079]
* BDU_213: tRNA-Met [K14230]
* BDU_618: tRNA-Met [K14230]
* BDU_624: tRNA-Met [K14230]
* dnaK-1 (BDU_267): heat shock protein 70 [K04043]
* dnaK-2 (BDU_520): heat shock protein 70 [K04043]
* groEL (BDU_652): heat shock protein [K04077; EC 5.6.1.7]
